# Bostr.8819s0047 targets

Organism: Boechera stricta
Source: PlantRegMap
Method: promoter scan with the factor's binding motif, no further support

Genes with the motif in their promoter (340):
Bostr.0124s0171 Bostr.0124s0178 Bostr.0556s0019 Bostr.0556s0020 Bostr.0556s0289 Bostr.0556s0645 Bostr.0556s0771 Bostr.0568s0075 Bostr.0568s0160 Bostr.0568s0258 Bostr.0568s0314 Bostr.0568s0472 Bostr.0568s0520 Bostr.0597s0030 Bostr.0597s0038 Bostr.0597s0119 Bostr.0597s0135 Bostr.0597s0193 Bostr.10040s0041 Bostr.10040s0119 Bostr.10040s0141 Bostr.10040s0221 Bostr.10040s0225 Bostr.10040s0226 Bostr.10040s0227
Bostr.10040s0232 Bostr.10040s0270 Bostr.10064s0039 Bostr.10064s0043 Bostr.10199s0064 Bostr.10199s0142 Bostr.10273s0030 Bostr.10273s0143 Bostr.10273s0150 Bostr.10273s0151 Bostr.10273s0349 Bostr.10273s0421 Bostr.10273s0422 Bostr.10273s0444 Bostr.10689s0078 Bostr.10689s0093 Bostr.11568s0050 Bostr.11793s0091 Bostr.11793s0101 Bostr.12302s0041 Bostr.12302s0097 Bostr.12474s0002 Bostr.12659s0089 Bostr.12659s0123 Bostr.12659s0130
Bostr.12659s0392 Bostr.12948s0001 Bostr.13129s0059 Bostr.13129s0211 Bostr.13129s0312 Bostr.13129s0374 Bostr.13129s0375 Bostr.13129s0443 Bostr.13129s0475 Bostr.13158s0010 Bostr.13158s0016 Bostr.13158s0025 Bostr.13158s0037 Bostr.13158s0086 Bostr.13158s0164 Bostr.13158s0211 Bostr.13158s0252 Bostr.13158s0253 Bostr.13158s0271 Bostr.13158s0277 Bostr.13158s0304 Bostr.13158s0305 Bostr.13158s0326 Bostr.13158s0353 Bostr.13158s0354
Bostr.13175s0055 Bostr.13175s0101 Bostr.13175s0102 Bostr.13404s0078 Bostr.13671s0268 Bostr.13671s0344 Bostr.13671s0452 Bostr.13671s0453 Bostr.13671s0461 Bostr.14419s0013 Bostr.14419s0043 Bostr.1460s0029 Bostr.1460s0038 Bostr.15697s0143 Bostr.15697s0243 Bostr.15697s0244 Bostr.15774s0010 Bostr.15774s0055 Bostr.15774s0329 Bostr.16335s0044 Bostr.16335s0054 Bostr.16335s0080 Bostr.17775s0015 Bostr.18351s0144 Bostr.18351s0146
Bostr.18351s0248 Bostr.18473s0209 Bostr.18473s0292 Bostr.18473s0327 Bostr.18473s0363 Bostr.19046s0026 Bostr.19046s0027 Bostr.19412s0006 Bostr.19424s0267 Bostr.19424s0288 Bostr.19424s0306 Bostr.19424s0340 Bostr.19424s0387 Bostr.19424s0388 Bostr.19424s0426 Bostr.19424s0578 Bostr.19424s0604 Bostr.19424s0645 Bostr.19424s0693 Bostr.19424s0904 Bostr.19424s1069 Bostr.19424s1092 Bostr.19424s1138 Bostr.20055s0105 Bostr.20129s0052
Bostr.20129s0075 Bostr.20129s0124 Bostr.20129s0125 Bostr.20129s0214 Bostr.20129s0249 Bostr.20129s0264 Bostr.20129s0351 Bostr.20129s0497 Bostr.20129s0516 Bostr.2021s0007 Bostr.20505s0148 Bostr.20903s0050 Bostr.20903s0069 Bostr.20903s0101 Bostr.20903s0113 Bostr.20903s0114 Bostr.20903s0156 Bostr.21524s0001 Bostr.21879s0002 Bostr.22252s0056 Bostr.22252s0100 Bostr.22252s0117 Bostr.22252s0206 Bostr.22252s0216 Bostr.23151s0003
Bostr.23794s0222 Bostr.23794s0323 Bostr.23794s0405 Bostr.23794s0407 Bostr.23794s0708 Bostr.23794s0796 Bostr.23794s0815 Bostr.23794s0853 Bostr.2392s0003 Bostr.24340s0012 Bostr.24513s0052 Bostr.24513s0146 Bostr.25219s0009 Bostr.25219s0024 Bostr.25219s0459 Bostr.25219s0467 Bostr.25463s0092 Bostr.25463s0151 Bostr.25463s0228 Bostr.25463s0356 Bostr.25494s0052 Bostr.25542s0050 Bostr.25542s0133 Bostr.25542s0144 Bostr.25542s0147
Bostr.25542s0210 Bostr.25542s0239 Bostr.2570s0005 Bostr.2570s0026 Bostr.2570s0059 Bostr.2570s0192 Bostr.2570s0209 Bostr.2570s0284 Bostr.25993s0050 Bostr.25993s0149 Bostr.25993s0168 Bostr.25993s0169 Bostr.25993s0182 Bostr.25993s0183 Bostr.25993s0246 Bostr.25993s0329 Bostr.25993s0368 Bostr.25993s0380 Bostr.25993s0483 Bostr.25993s0485 Bostr.25993s0489 Bostr.25993s0518 Bostr.25993s0530 Bostr.2618s0034 Bostr.2618s0035
Bostr.26326s0115 Bostr.26527s0015 Bostr.26527s0063 Bostr.26527s0079 Bostr.26527s0187 Bostr.26527s0192 Bostr.26527s0404 Bostr.26527s0420 Bostr.26675s0128 Bostr.26675s0154 Bostr.26675s0262 Bostr.26675s0405 Bostr.26833s0213 Bostr.26833s0235 Bostr.26833s0533 Bostr.26833s0587 Bostr.26833s0598 Bostr.26833s0610 Bostr.26833s0653 Bostr.26833s0945 Bostr.26959s0038 Bostr.26959s0087 Bostr.26959s0255 Bostr.26959s0267 Bostr.26959s0268
Bostr.26959s0292 Bostr.26959s0355 Bostr.2748s0001 Bostr.27895s0066 Bostr.27895s0095 Bostr.27895s0154 Bostr.27991s0006 Bostr.27991s0031 Bostr.27991s0054 Bostr.27991s0082 Bostr.27991s0161 Bostr.28243s0012 Bostr.28625s0127 Bostr.28625s0141 Bostr.28625s0155 Bostr.28625s0246 Bostr.2902s0016 Bostr.2902s0017 Bostr.2902s0251 Bostr.2902s0268 Bostr.2902s0356 Bostr.2902s0376 Bostr.29044s0001 Bostr.29223s0003 Bostr.29223s0109
Bostr.29223s0168 Bostr.29223s0213 Bostr.29246s0024 Bostr.29246s0040 Bostr.29505s0032 Bostr.29827s0070 Bostr.29827s0142 Bostr.29827s0180 Bostr.29827s0196 Bostr.29827s0240 Bostr.2983s0044 Bostr.2983s0048 Bostr.2983s0059 Bostr.2983s0160 Bostr.2983s0175 Bostr.30057s0078 Bostr.30275s0109 Bostr.30275s0377 Bostr.30275s0395 Bostr.30275s0472 Bostr.3053s0014 Bostr.3148s0166 Bostr.3148s0200 Bostr.3148s0216 Bostr.3148s0280
Bostr.3288s0079 Bostr.3288s0101 Bostr.3359s0020 Bostr.3359s0127 Bostr.3359s0152 Bostr.3640s0083 Bostr.3751s0020 Bostr.3751s0021 Bostr.3877s0033 Bostr.3877s0049 Bostr.5022s0119 Bostr.5325s0017 Bostr.6251s0100 Bostr.6251s0153 Bostr.6864s0109 Bostr.6864s0144 Bostr.6864s0184 Bostr.6864s0282 Bostr.7128s0069 Bostr.7128s0150 Bostr.7128s0151 Bostr.7128s0241 Bostr.7128s0294 Bostr.7128s0311 Bostr.7128s0327
Bostr.7128s0513 Bostr.7128s0536 Bostr.7128s0590 Bostr.7128s0620 Bostr.7200s0010 Bostr.7200s0019 Bostr.7200s0058 Bostr.7305s0034 Bostr.7305s0086 Bostr.7305s0087 Bostr.7867s0030 Bostr.7867s0072 Bostr.7867s0231 Bostr.7867s0233 Bostr.7867s0364 Bostr.7867s0439 Bostr.7867s0790 Bostr.7867s0798 Bostr.7867s0805 Bostr.7867s0840 Bostr.7867s0879 Bostr.7867s0891 Bostr.7867s1146 Bostr.7867s1370 Bostr.7867s1397
Bostr.7867s1445 Bostr.7867s1582 Bostr.7903s0034 Bostr.7903s0119 Bostr.7903s0120 Bostr.8169s0038 Bostr.8169s0043 Bostr.8819s0180 Bostr.9345s0029 Bostr.9345s0039 Bostr.9345s0054 Bostr.9345s0056 Bostr.9638s0011 Bostr.9638s0129 Bostr.9638s0130
